EMBL GEMs Helicobacter heilmannii: Methylglyoxal Metabolism
Organism: Helicobacter heilmannii
3 reactions and 2 genes.
The model file names no subsystems; reactions are grouped by the subsystem or pathway that their identifiers have in BiGG, VMH, KEGG or MetaCyc, so a group may be only a fragment of its pathway.

reaction | equation | compartment | EC | gene rule | PMID
Hydroxyacylglutathione hydrolase | H2O + (R)-S-Lactoylglutathione -> Reduced glutathione + H+ + D-Lactate | cytosol | 3.1.2.6 | AOG36_RS04060 [WP_015106594_1] | -
Methylglyoxal synthase | Dihydroxyacetone phosphate -> Methylglyoxal + Phosphate | cytosol | 4.2.3.3 | none (spontaneous) | -
Aldose reductase (methylglyoxal) | H+ + Methylglyoxal + NADPH -> Acetol + NADP+ | cytosol | 1.1.1.- | AOG36_RS02995 [WP_015106363_1] | -